A KEGG organism pathway
Organism: Panthera tigris altaica (Amur tiger) (Eukaryotes > Animals > Mammals > Carnivora)
Projected from a reference pathway through KEGG orthologs, so not all of it need apply to this organism.

## Interactions and regulation (reference wiring, genes placed by orthology)
  Ethanol inhibits GRIN1 group (GRIN1, GRIN2A, GRIN2B, GRIN2C, GRIN2D, GRIN3A).
  HDAC2 group (HDAC2, HDAC1, HDAC3, HDAC5, HDAC4, HDAC6, HDAC7, HDAC8, HDAC9, HDAC10, HDAC11) binds the complex of 102948769 [H2A] group (102948769 [H2A], 102950830 [H2A], 102953459 [H2A], 102954628 [H2A], 102957230 [H2A], 102957626 [H2A], 102960233 [H2A], 102961537 [H2A], 102962529 [H2A], 102965840 [H2A], 102966693 [H2A], 102967302 [H2A], 102967543 [H2A], 102969318 [H2A], 102970183 [H2A], 102970766 [H2A], 102971737 [H2A]) + 102949057 [H2B] group (102949057 [H2B], 102949443 [H2B], 102949948 [H2B], 102951437 [H2B], 102951741 [H2B], 102952001 [H2B], 102952025 [H2B], 102952583 [H2B], 102953157 [H2B], 102956107 [H2B], 102956687 [H2B], 102956969 [H2B], 102957157 [H2B], 102957926 [H2B], 102960385 [H2B], 102961247 [H2B], 102964634 [H2B], 102968465 [H2B], 102968616 [H2B], 102968905 [H2B], 102969020 [H2B], 102969281 [H2B], 102970479 [H2B], 102971061 [H2B], 102972032 [H2B]).
  HAT1 binds the complex of 102956391 [H4] group (102956391 [H4], 102958217 [H4], 102960673 [H4], 102960961 [H4], 102962097 [H4], 102962813 [H4], 102971152 [H4], 102971438 [H4]) + H3F3B group (H3F3B, H3F3A, 102948674 [H3], 102950523 [H3], 102952117 [H3], 102962390 [H3], 102962681 [H3], 102964873 [H3], 102966405 [H3], 102968129 [H3], 102969017 [H3], 102969621 [H3]).
  Dopamine activates DRD2 and DRD1.
  DRD2 activates GNAI3 group (GNAI3, GNAI1, GNAI2, GNAO1, GNB1, GNB2, GNB3, GNB4, GNB5, GNG2, GNG3, GNG4, GNG7, GNG10, GNG11, GNG12, GNG13, GNGT1, GNGT2).
  GNAI3 group activates ADCY5.
  ADCY5 activates 3',5'-Cyclic AMP.
  3',5'-Cyclic AMP activates PRKACA/PRKACB.
  PRKACA/PRKACB activates CREB1 group (CREB1, ATF2, ATF4, CREB3L2, CREB3L1, CREB3, CREB3L4, CREB3L3, CREB5, ATF6B) by phosphorylation.
  CREB1 group induces expression of NPY and BDNF.
  BDNF activates NTRK2.
  DRD1 activates GNAS.
  GNAS activates ADCY5.
  Ethanol inhibits SLC29A3/SLC29A1/SLC29A2.
  Adenosine activates ADORA2A/ADORA2B.
  ADORA2A/ADORA2B activates GNAS.
  SOS1/SOS2 activates HRAS/KRAS/NRAS.
  HRAS/KRAS/NRAS activates ARAF/BRAF/RAF1.
  ARAF/BRAF/RAF1 activates MAP2K1 by phosphorylation.
  MAP2K1 activates MAPK3/MAPK1 by phosphorylation.
  MAPK3/MAPK1 indirectly induces expression of PDYN.
  CALML4 group (CALML4, CALML6, CALM1, CALM3, CALM2, CALML3, 102960923 [CALM], 102963939 [CALM], 102971520 [CALM]) activates CAMKK1/CAMKK2 and HRAS/KRAS/NRAS.
  MAPK3/MAPK1 indirectly activates CREB1 group.
  CREB1 group induces expression of FOSB.
  CAMKK1/CAMKK2 activates CAMK4.
  CAMK4 activates CREB1 group by phosphorylation.
  PKIA inhibits PRKACA/PRKACB.
  PRKACA/PRKACB activates PPP1R1B and GRIN1 group by phosphorylation.
  PPP1R1B inhibits PPP1CC/PPP1CB/PPP1CA.
  PPP1CC/PPP1CB/PPP1CA inhibits GRIN1 group by dephosphorylation.

## Genes
  MAOB (102961494): amine oxidase [flavin-containing] B [K00274; EC 1.4.3.4]
  MAOA (102961954): monoamine oxidase A [K00274; EC 1.4.3.4]
  TH (102954972): tyrosine hydroxylase [K00501; EC 1.14.16.2]
  CAMKK1 (102962489): calcium/calmodulin dependent protein kinase kinase 1 [K00908; EC 2.7.11.17]
  DDC (102955370): dopa decarboxylase [K01593; EC 4.1.1.28, 4.1.1.105]
  CALML4 (102950182): calmodulin like 4 [K02183]
  CALML6 (102950842): calmodulin like 6 [K02183]
  CALM1 (102951822): calmodulin 1 [K02183]
  CALM3 (102953457): calmodulin 3 [K02183]
  CALM2 (102954552): calmodulin 2 [K02183]
  102960923: calmodulin-like [K02183]
  102963939: calmodulin-like [K02183]
  CALML3 (102964234): calmodulin-like protein 3 [K02183]
  102971520: calmodulin-alpha-like [K02183]
  HRAS (102952119): HRas proto-oncogene, GTPase [K02833]
  SOS1 (102949403): SOS Ras/Rac guanine nucleotide exchange factor 1 [K03099]
  SOS2 (102950748): SOS Ras/Rho guanine nucleotide exchange factor 2 [K03099]
  DRD1 (102959390): dopamine receptor D1 [K04144]
  DRD2 (102962968): dopamine receptor D2 [K04145]
  ADORA2A (102957340): adenosine A2a receptor [K04266]
  ADORA2B (102961941): adenosine A2b receptor [K04267]
  PRKACA (102948983): protein kinase cAMP-activated catalytic subunit alpha [K04345; EC 2.7.11.11]
  PRKACB (102972158): protein kinase cAMP-activated catalytic subunit beta [K04345; EC 2.7.11.11]
  GNG12 (102951416): G protein subunit gamma 12 [K04347]
  BDNF (102958723): brain derived neurotrophic factor [K04355]
  NTRK2 (102950315): neurotrophic receptor tyrosine kinase 2 [K04360; EC 2.7.10.1]
  GRB2 (102970459): growth factor receptor bound protein 2 [K04364]
  BRAF (102951082): B-Raf proto-oncogene, serine/threonine kinase [K04365; EC 2.7.11.1]
  RAF1 (102955852): Raf-1 proto-oncogene, serine/threonine kinase [K04366; EC 2.7.11.1]
  MAP2K1 (102969757): mitogen-activated protein kinase kinase 1 [K04368; EC 2.7.12.2]
  MAPK3 (102960964): mitogen-activated protein kinase 3 [K04371; EC 2.7.11.24]
  MAPK1 (102964841): mitogen-activated protein kinase 1 [K04371; EC 2.7.11.24]
  ATF4 (102950077): activating transcription factor 4 [K04374]
  ATF2 (102954603): activating transcription factor 2 [K04450]
  GNAO1 (102958483): G protein subunit alpha o1 [K04534]
  GNB1 (102950533): G protein subunit beta 1 [K04536]
  GNB2 (102955271): G protein subunit beta 2 [K04537]
  GNB4 (102963895): G protein subunit beta 4 [K04538]
  GNB5 (102954935): G protein subunit beta 5 [K04539]
  GNG3 (102968307): G protein subunit gamma 3 [K04540]
  GNG4 (102953604): G protein subunit gamma 4 [K04541]
  GNG7 (102963799): G protein subunit gamma 7 [K04543]
  GNG10 (102956095): G protein subunit gamma 10 [K04545]
  GNG11 (102972135): G protein subunit gamma 11 [K04546]
  GNG13 (102949358): G protein subunit gamma 13 [K04547]
  GNGT1 (102972425): G protein subunit gamma transducin 1 [K04548]
  GNGT2 (102967045): G protein subunit gamma transducin 2 [K04549]
  GNAI3 (102951159): G protein subunit alpha i3 [K04630]
  GNAI1 (102954501): G protein subunit alpha i1 [K04630]
  GNAI2 (102962946): G protein subunit alpha i2 [K04630]
  GNAS (102964541): GNAS complex locus [K04632]
  SLC6A3 (102971363): solute carrier family 6 (neurotransmitter transporter, dopamine) member 3 [K05036]
  GRIN1 (102949242): glutamate ionotropic receptor NMDA type subunit 1 [K05208]
  GRIN2A (102969126): glutamate ionotropic receptor NMDA type subunit 2A [K05209]
  GRIN2B (102962401): glutamate ionotropic receptor NMDA type subunit 2B [K05210]
  GRIN2C (102959236): glutamate ionotropic receptor NMDA type subunit 2C [K05211]
  GRIN2D (102960299): glutamate ionotropic receptor NMDA type subunit 2D [K05212]
  GRIN3A (102962846): glutamate ionotropic receptor NMDA type subunit 3A [K05213]
  NPY (102962372): neuropeptide Y [K05232]
  CAMK4 (102954895): calcium/calmodulin dependent protein kinase IV [K05869; EC 2.7.11.17]
  CREB1 (102971333): cAMP responsive element binding protein 1 [K05870]
  HDAC2 (102952507): histone deacetylase 2 [K06067; EC 3.5.1.98]
  HDAC1 (102968123): histone deacetylase 1 [K06067; EC 3.5.1.98]
  PPP1CC (102948702): protein phosphatase 1 catalytic subunit gamma [K06269; EC 3.1.3.16]
  PPP1CB (102970154): protein phosphatase 1 catalytic subunit beta [K06269; EC 3.1.3.16]
  PPP1CA (107180886): protein phosphatase 1 catalytic subunit alpha [K06269; EC 3.1.3.16]
  SHC1 (102949026): SHC adaptor protein 1 [K06279]
  CAMKK2 (102971870): calcium/calmodulin dependent protein kinase kinase 2 [K07359; EC 2.7.11.17]
  GNB3 (102953535): G protein subunit beta 3 [K07825]
  GNG2 (102962902): G protein subunit gamma 2 [K07826]
  KRAS (102957350): KRAS proto-oncogene, GTPase [K07827]
  NRAS (102952980): neuroblastoma RAS viral oncogene homolog [K07828]
  ADCY5 (102969833): adenylate cyclase 5 [K08045; EC 4.6.1.1]
  SLC18A2 (102970532): MFS transporter, DHA1 family, solute carrier family 18 (vesicular amine transporter), member A1/2 [K08155]
  SLC18A1 (102970567): MFS transporter, DHA1 family, solute carrier family 18 (vesicular amine transporter), member A1/2 [K08155]
  ARAF (102956086): A-Raf proto-oncogene, serine/threonine kinase [K08845; EC 2.7.11.1]
  FOSB (102972994): FosB proto-oncogene, AP-1 transcription factor subunit [K09029]
  CREB5 (102972337): cAMP responsive element binding protein 5 [K09047]
  CREB3L2 (102949496): cAMP responsive element binding protein 3 like 2 [K09048]
  CREB3L1 (102949885): cAMP responsive element binding protein 3 like 1 [K09048]
  CREB3 (102950730): cAMP responsive element binding protein 3 [K09048]
  CREB3L4 (102954009): cAMP responsive element binding protein 3 like 4 [K09048]
  CREB3L3 (102956516): cAMP responsive element binding protein 3 like 3 [K09048]
  ATF6B (102965640): activating transcription factor 6 beta [K09049]
  102948769: histone H2A type 1-C-like [K11251]
  102950830: histone H2A type 1-E-like [K11251]
  102953459: histone H2A type 1-like [K11251]
  102954628: core histone macro-H2A.2 [K11251]
  102957230: histone H2A type 2-B [K11251]
  102957626: histone H2AX [K11251]
  102960233: core histone macro-H2A.1 [K11251]
  102961537: histone H2A type 1-E [K11251]
  102962529: histone H2A.J [K11251]
  102965840: histone H2A type 1-H-like [K11251]
  102966693: histone H2A type 1-C-like [K11251]
  102967302: histone H2A.Z [K11251]
  102967543: histone H2A type 1-like [K11251]
  102969318: histone H2A type 3 [K11251]
  102970183: histone H2A [K11251]
  102970766: histone H2A type 1-C-like [K11251]
  102971737: histone H2A type 1-E-like [K11251]
  102949057: histone H2B type 1 [K11252]
  102949443: histone H2B type 1-M [K11252]
  102949948: histone H2B type 1 [K11252]
  102951437: histone H2B type 1 [K11252]
  102951741: histone H2B type 1 [K11252]
  102952001: histone H2B type 1 [K11252]
  102952025: histone H2B type 1-M [K11252]
  102952583: histone H2B type 1 [K11252]
  102953157: histone H2B type 1 [K11252]
  102956107: histone H2B type 2-F [K11252]
  102956687: histone H2B type 2-E [K11252]
  102956969: histone H2B type 2-E [K11252]
  102957157: histone H2B type 1-J [K11252]
  102957926: histone H2B type 1-K [K11252]
  102960385: histone H2B type 1 [K11252]
  102961247: histone H2B type 1-K-like [K11252]
  102964634: histone H2B type 1-A-like [K11252]
  102968465: histone H2B subacrosomal variant-like [K11252]
  102968616: histone H2B type 1-A [K11252]
  102968905: histone H2B type 1-A-like [K11252]
  102969020: histone H2B type 3-B [K11252]
  102969281: histone H2B 1\/2-like [K11252]
  102970479: histone H2B type 1 [K11252]
  102971061: histone H2B type 1-N-like [K11252]
  102972032: histone H2B type 1-B [K11252]
  102948674: histone H3.3-like [K11253]
  H3F3B (102949432): H3 histone, family 3B [K11253]
  102950523: histone H3-like [K11253]
  102952117: histone H3.3-like [K11253]
  102962390: histone H3.3-like [K11253]
  102962681: histone H3-like [K11253]
  102964873: histone H3.3-like [K11253]
  102966405: histone H3.3-like [K11253]
  102968129: histone H3.1-like [K11253]
  102969017: histone H3.3-like [K11253]
  102969621: histone H3.1 [K11253]
  H3F3A (102970218): H3 histone, family 3A [K11253]
  102956391: histone H4 [K11254]
  102958217: histone H4 [K11254]
  102960673: histone H4-like [K11254]
  102960961: histone H4-like [K11254]
  102962097: histone H4-like [K11254]
  102962813: histone H4 [K11254]
  102971152: histone H4 [K11254]
  102971438: histone H4 [K11254]
  HAT1 (102961897): histone acetyltransferase 1 [K11303; EC 2.3.1.48]
  HDAC3 (102961741): histone deacetylase 3 [K11404; EC 3.5.1.98]
  HDAC8 (102959505): histone deacetylase 8 [K11405; EC 3.5.1.98]
  HDAC5 (102960966): histone deacetylase 5 [K11406; EC 3.5.1.98]
  HDAC4 (102963015): histone deacetylase 4 [K11406; EC 3.5.1.98]
  HDAC6 (102950287): histone deacetylase 6 [K11407; EC 3.5.1.98]
  HDAC7 (102956025): histone deacetylase 7 [K11408; EC 3.5.1.98]
  HDAC9 (102972297): histone deacetylase 9 [K11409; EC 3.5.1.98]
  HDAC11 (102971547): histone deacetylase 11 [K11418; EC 3.5.1.98]
  SLC29A3 (102950344): solute carrier family 29 (equilibrative nucleoside transporter), member 1/2/3 [K15014]
  SLC29A1 (102951866): solute carrier family 29 (equilibrative nucleoside transporter), member 1/2/3 [K15014]
  SLC29A2 (102964748): solute carrier family 29 (equilibrative nucleoside transporter), member 1/2/3 [K15014]
  PPP1R1B (102962065): protein phosphatase 1 regulatory inhibitor subunit 1B [K15494]
  PDYN (102971920): prodynorphin [K15840]
  PKIA (102961443): cAMP-dependent protein kinase inhibitor alpha [K15985]
  SHC2 (102954336): SHC adaptor protein 2 [K17447]
  SHC3 (102965813): SHC adaptor protein 3 [K17448]
  SHC4 (102955115): SHC adaptor protein 4 [K17449]
  HDAC10 (102960000): histone deacetylase 10 [K18671; EC 3.5.1.98]

This pathway is Alcoholism - Panthera tigris altaica (Amur tiger).
KEGG pathway ptg05034
Class: Human Diseases > Substance dependence

Alcoholism, also called dependence on alcohol (ethanol), is a chronic relapsing disorder that is progressive and has serious detrimental health outcomes. As one of the primary mediators of the rewarding effects of alcohol, dopaminergic ventral tegmental area (VTA) projections to the nucleus accumbens (NAc) have been identified. Acute exposure to alcohol stimulates dopamine release into the NAc, which activates D1 receptors, stimulating PKA signaling and subsequent CREB-mediated gene expression, whereas chronic alcohol exposure leads to an adaptive downregulation of this pathway, in particular of CREB function. The decreased CREB function in the NAc may promote the intake of drugs of abuse to achieve an increase in reward and thus may be involved in the regulation of positive affective states of addiction. PKA signaling also affects NMDA receptor activity and may play an important role in neuroadaptation in response to chronic alcohol exposure.
